A KEGG organism pathway
Organism: Cedecea neteri SSMD04 (Prokaryotes > Bacteria > Enterobacteria > Cedecea)
Projected from a reference pathway through KEGG orthologs, so not all of it need apply to this organism.

Reactions:
- 1-Hydroxymethylnaphthalene => 1-Naphthaldehyde. 1-Hydroxymethylnaphthalene + NAD+ <=> 1-Naphthaldehyde + NADH + H+ (R06917, EC 1.1.1.1). Catalysed by S-(hydroxymethyl)glutathione dehydrogenase / alcohol dehydrogenase: JT31_01720; acetaldehyde dehydrogenase / alcohol dehydrogenase: JT31_22905; alcohol dehydrogenase, propanol-preferring: adhP (JT31_16575).
- (2-Naphthyl)methanol => 2-Naphthaldehyde. (2-Naphthyl)methanol + NAD+ <=> 2-Naphthaldehyde + NADH + H+ (R06927, EC 1.1.1.1). Catalysed by S-(hydroxymethyl)glutathione dehydrogenase / alcohol dehydrogenase: JT31_01720; acetaldehyde dehydrogenase / alcohol dehydrogenase: JT31_22905; alcohol dehydrogenase, propanol-preferring: adhP.

This pathway is Naphthalene degradation - Cedecea neteri SSMD04.
KEGG pathway cnt00626
Class: Metabolism > Xenobiotics biodegradation and metabolism
